# Glycerolipid metabolism - Alligator mississippiensis (American alligator)
KEGG pathway amj00561
Organism: Alligator mississippiensis (American alligator) (Eukaryotes > Animals > Reptiles > Crocodylia)
Genes are placed on KEGG's reference pathway by orthology. The organism may not use every step.
Class: Metabolism > Lipid metabolism

Triacylglycerol biosynthesis (module M00089, complete in this genome):
Step 1: sn-Glycerol 3-phosphate => 1-Acyl-sn-glycerol 3-phosphate. sn-Glycerol 3-phosphate + Acyl-CoA <=> 1-Acyl-sn-glycerol 3-phosphate + CoA (R00851, EC 2.3.1.15). Catalysed by glycerol-3-phosphate O-acyltransferase 1/2: GPAM (102571532), GPAT2 (102576729); glycerol-3-phosphate O-acyltransferase 3/4: GPAT4 (102559873), GPAT3 (102562352).
Step 2: 1-Acyl-sn-glycerol 3-phosphate => Phosphatidate. Phosphatidate + CoA <=> 1-Acyl-sn-glycerol 3-phosphate + Acyl-CoA (R02241, EC 2.3.1.51). Catalysed by lysophosphatidate acyltransferase: 102559540, AGPAT2 (102567189), AGPAT1 (102570924); lysocardiolipin and lysophospholipid acyltransferase: LCLAT1 (102574247); lysophospholipid acyltransferase 1/2: MBOAT1 (102560225), MBOAT2 (102576085); lysophosphatidic acid acyltransferase / lysophosphatidylinositol acyltransferase: AGPAT4 (102572816), AGPAT3 (102576913); lysophosphatidiate acyltransferase: AGPAT5 (102572616).
Step 3: Phosphatidate => 1,2-Diacyl-sn-glycerol. Phosphatidate + H2O <=> 1,2-Diacyl-sn-glycerol + Orthophosphate (R02239, EC 3.1.3.4). Catalysed by phospholipid phosphatase: PLPP1 (102558172), TUBB4A (102561392), PLPP3 (102571973), PLPP2 (109282348); phosphatidate phosphatase LPIN: LPIN3 (102564858), LPIN2 (102568253), LPIN1 (102571769); diacylglycerol diphosphate phosphatase / phosphatidate phosphatase: PLPP4 (102575543), PLPP5 (102576461).
Step 4: 1,2-Diacyl-sn-glycerol => Triacylglycerol. Triacylglycerol + CoA <=> 1,2-Diacyl-sn-glycerol + Acyl-CoA (R02251, EC 2.3.1.20). Catalysed by diacylglycerol O-acyltransferase 1: DGAT1 (102576196); diacylglycerol O-acyltransferase 2: DGAT2 (102557932), AWAT2 (102576534); 2-acylglycerol O-acyltransferase 3: MOGAT3 (102562878).

Acylglycerol degradation (module M00098, complete in this genome):
Step 1: Triacylglycerol => 1,2-Diacyl-sn-glycerol. Triacylglycerol + H2O <=> 1,2-Diacyl-sn-glycerol + Fatty acid (R02250, EC 3.1.1.3). Catalysed by bile salt-stimulated lipase: CEL (102566429); pancreatic lipase-related protein 1: 102565270; patatin-like phospholipase domain-containing protein 2: PNPLA3 (102563962), PNPLA2 (102569620); hepatic triacylglycerol lipase: LIPC (102563015); endothelial lipase: LIPG (102573935).
Step 2: 1,2-Diacyl-sn-glycerol => 1-Acylglycerol. 1,2-Diacyl-sn-glycerol + H2O <=> 1-Acylglycerol + Fatty acid (R02687, EC 3.1.1.3). Catalysed by bile salt-stimulated lipase: CEL; pancreatic lipase-related protein 1: 102565270; patatin-like phospholipase domain-containing protein 2: PNPLA3, PNPLA2; hepatic triacylglycerol lipase: LIPC; endothelial lipase: LIPG.
Step 3: 1-Acylglycerol => Glycerol. 1-Acylglycerol + H2O <=> Glycerol + Fatty acid (R01351, EC 3.1.1.23). Catalysed by acylglycerol lipase: MGLL (102561390); abhydrolase domain-containing protein 16A: ABHD16A (102573452).

Further reactions:
- Glycerol => sn-Glycerol 3-phosphate. ATP + Glycerol <=> ADP + sn-Glycerol 3-phosphate (R00847, EC 2.7.1.30). Catalysed by glycerol kinase: GK (102565176).
- 1-Acylglycerol => 1-Acyl-sn-glycerol 3-phosphate. ATP + 1-Acylglycerol <=> ADP + 1-Acyl-sn-glycerol 3-phosphate (R02757, EC 2.7.1.94). Catalysed by acylglycerol kinase: AGK (102573457).
- 1-Acylglycerol => 1,2-Diacyl-sn-glycerol. Acyl-CoA + 1-Acylglycerol <=> CoA + 1,2-Diacyl-sn-glycerol (R03755, EC 2.3.1.22). Catalysed by 2-acylglycerol O-acyltransferase 3: MOGAT3; 2-acylglycerol O-acyltransferase 2: MOGAT2 (106737648); 2-acylglycerol O-acyltransferase 1: MOGAT1 (102559021).
- 1,2-Diacyl-sn-glycerol => Phosphatidate. ATP + 1,2-Diacyl-sn-glycerol <=> ADP + Phosphatidate (R02240, EC 2.7.1.107). Catalysed by diacylglycerol kinase (ATP): DGKE (102557784), DGKQ (102557787), DGKH (102558889), DGKB (102565225), DGKA (102569601), DGKK (102571430), DGKD (102571855), DGKG (102572496), DGKZ (102574561), DGKI (106736644).
- Digalactosyl-diacylglycerol => 1,2-Diacyl-3-beta-D-galactosyl-sn-glycerol. Digalactosyl-diacylglycerol + H2O <=> 1,2-Diacyl-3-beta-D-galactosyl-sn-glycerol + D-Galactose (R04470, EC 3.2.1.22). Catalysed by alpha-galactosidase: GLA (102565208).
- Triacylglycerol => Fatty acid + 1,2-Diacyl-sn-glycerol. Glycerol + Fatty acid <=> Triacylglycerol (R01350, EC 3.1.1.34). Catalysed by lipoprotein lipase: LPL (102573889).
- 1-Acylglycerol => 1,2-Diacyl-sn-glycerol. 2,3-Dehydroacyl-CoA + 1-Acylglycerol <=> CoA + 1,2-Diacyl-sn-glycerol (R03756, EC 2.3.1.22). Catalysed by 2-acylglycerol O-acyltransferase 3: MOGAT3; 2-acylglycerol O-acyltransferase 2: MOGAT2; 2-acylglycerol O-acyltransferase 1: MOGAT1.
- Glycerone => Glycerone phosphate. ATP + Glycerone <=> ADP + Glycerone phosphate (R01011, EC 2.7.1.29). Catalysed by triose/dihydroxyacetone kinase / FAD-AMP lyase (cyclizing): TKFC (102566051).
- Glycerol <=> D-Glyceraldehyde. Glycerol + NAD+ <=> D-Glyceraldehyde + NADH + H+ (R01036, EC 1.1.1.21). Catalysed by aldehyde reductase: 102567910, AKR1B1 (102569073).
- D-Glyceraldehyde <=> D-Glycerate. D-Glyceraldehyde + NAD+ + H2O <=> D-Glycerate + NADH + H+ (R01752, EC 1.2.1.3). Catalysed by aldehyde dehydrogenase (NAD+): ALDH3A2 (102567377), ALDH16A1 (102575096), ALDH2 (106736721); aldehyde dehydrogenase family 9 member A1: ALDH9A1 (102576324); aldehyde dehydrogenase family 7 member A1: ALDH7A1 (102563610).
- D-Glycerate => 2-Phospho-D-glycerate. D-Glycerate + ATP <=> 2-Phospho-D-glycerate + ADP (R08572, EC 2.7.1.165). Catalysed by glycerate 2-kinase: GLYCTK (102566009).
- Glycerol <=> D-Glyceraldehyde. Glycerol + NADP+ <=> D-Glyceraldehyde + NADPH + H+ (R01041, EC 1.1.1.2, 1.1.1.21). Catalysed by alcohol dehydrogenase (NADP+): AKR1A1 (102560934); aldehyde reductase: 102567910, AKR1B1.

Modules complete in this genome:
- Acylglycerol degradation (M00098)
- Triacylglycerol biosynthesis (M00089)
